Tryptophan metabolism in Trypanosoma cruzi (strain CL Brener)
Subsystem of Path2Models BMID000000141095, a genome-scale metabolic model of Trypanosoma cruzi (strain CL Brener). It holds 12 reactions and 14 genes.
The model assigns no subsystems; reactions are grouped by the KEGG pathway of their KEGG reaction, so a group may be only a fragment of its pathway. Arrows are two-way because the pipeline did not curate directions.

reaction | equation | compartment | EC | gene rule | PMID
MNXR1863_i: (S)-3-Hydroxybutanoyl-CoA hydro-lyase | H2O + crotonoyl-CoA(4-) <-> (S)-3-hydroxybutanoyl-CoA(4-) | intracellular | 4.2.1.-, 4.2.1.116, 4.2.1.17, 4.2.1.55 | 508153_130 | -
MNXR2899_i: (S)-3-Hydroxybutanoyl-CoA:NAD+ oxidoreductase | H(+) + NADH(2-) + acetoacetyl-CoA(4-) <-> (S)-3-hydroxybutanoyl-CoA(4-) + NAD(+) | intracellular | 1.1.1.157, 1.1.1.211, 1.1.1.35 | 509717_90 or 510105_240 | -
MNXR103_i: 2-oxoadipate dehydrogenase complex | CoA + 2-oxoadipate(2-) + NAD(+) <-> NADH(2-) + CO(2) + glutaryl-CoA(5-) | intracellular | 1.2.1.52, 1.2.4.2, 1.8.1.4, 2.3.1.61 | 506337_70 or 510717_30 or 510797_10 | -
MNXR58248_i: Glutaryl-CoA:(acceptor) 2,3-oxidoreductase (decarboxylating) | CO(2) + crotonoyl-CoA(4-) + a reduced electron-transfer flavoprotein <-> Electron-transferring flavoprotein + glutaryl-CoA(5-) | intracellular | 1.3.8.6, 1.3.99.7 | 508951_40 or 510121_40 | -
MNXR654_i: Indole-3-acetaldehyde:NAD+ oxidoreductase | H2O + indole-3-acetaldehyde + NAD(+) <-> 2 H(+) + NADH(2-) + indole-3-acetate | intracellular | 1.2.1.3 | 507023_120 or 511751_120 | -
MNXR3912_i: 3-Indoleacetonitrile aminohydrolase | H(+) + indole-3-acetonitrile + 2 H2O <-> H(+) + NH4(+) + indole-3-acetate | intracellular | 3.5.5.1 | 509979_150 or 510039_40 | -
MNXR275_i: 5-Hydroxyindoleacetaldehyde:NAD+ oxidoreductase | 2 H(+) + NADH(2-) + (5-hydroxyindol-3-yl)acetate <-> (5-hydroxyindol-3-yl)acetaldehyde + H2O + NAD(+) | intracellular | 1.2.1.3 | 507023_120 or 511751_120 | -
MNXR274_i: 5-hydroxyindoleacetaldehyde:oxygen oxidoreductase | H(+) + (5-hydroxyindol-3-yl)acetate + hydrogen peroxide <-> (5-hydroxyindol-3-yl)acetaldehyde + H2O + dioxygen | intracellular | 1.2.3.1 | 507023_120 or 511751_120 | -
MNXR341_i: Acetyl-CoA:acetyl-CoA C-acetyltransferase | CoA + acetoacetyl-CoA(4-) <-> 2 acetyl-CoA(4-) | intracellular | 2.3.1.16, 2.3.1.9 | 511003_60 | -
MNXR3184_i: L-Kynurenine hydrolase | H2O + L-kynurenine zwitterion <-> H(+) + anthranilate + L-alanine zwitterion | intracellular | 3.7.1.3 | 503881_10 | -
MNXR3226_i: Formylkynurenine hydrolase | H(+) + N-formylanthranilate + L-alanine zwitterion <-> N-formyl-L-kynurenine zwitterion + H2O | intracellular | 3.7.1.3 | 503881_10 | -
MNXR2978_i: 3-Hydroxy-L-kynurenine hydrolase | H2O + 3-hydroxy-L-kynurenine zwitterion <-> H(+) + L-alanine zwitterion + 3-hydroxyanthranilate | intracellular | 3.7.1.3 | 503881_10 | -